A KEGG organism pathway
Organism: Cytobacillus spongiae (Prokaryotes > Bacteria > Bacilli > Cytobacillus)
Projected from a reference pathway through KEGG orthologs, so not all of it need apply to this organism.

Reaction sequence 1
1. UDP-N-acetyl-alpha-D-glucosamine <=> UDP-N-acetyl-D-mannosamine (R00420, EC 5.1.3.14). Catalysed by UDP-N-acetylglucosamine 2-epimerase (non-hydrolysing): wecB (LS684_19305).
2. UDP-N-acetyl-D-mannosamine => UDP-N-acetyl-D-mannosaminouronate. UDP-N-acetyl-D-mannosamine + 2 NAD+ + H2O <=> UDP-N-acetyl-D-mannosaminouronate + 2 NADH + 2 H+ (R03317, EC 1.1.1.336). Catalysed by UDP-N-acetyl-D-mannosaminuronic acid dehydrogenase: LS684_18990, LS684_20705.

Further reactions
- UDP-glucose => UDP-glucuronate. UDP-glucose + H2O + 2 NAD+ <=> UDP-glucuronate + 2 NADH + 2 H+ (R00286, EC 1.1.1.22). Catalysed by UDPglucose 6-dehydrogenase: LS684_19845.
- D-glycero-beta-D-manno-Heptose 1,7-bisphosphate => D-glycero-beta-D-manno-Heptose 1-phosphate. D-glycero-beta-D-manno-Heptose 1,7-bisphosphate + H2O <=> D-glycero-beta-D-manno-Heptose 1-phosphate + Orthophosphate (R05647, EC 3.1.3.82). Catalysed by D-glycero-D-manno-heptose 1,7-bisphosphate phosphatase: LS684_05320, LS684_23115.
- D-glycero-alpha-D-manno-Heptose 1,7-bisphosphate => D-glycero-alpha-D-manno-Heptose 1-phosphate. D-glycero-alpha-D-manno-Heptose 1,7-bisphosphate + H2O <=> D-glycero-alpha-D-manno-Heptose 1-phosphate + Orthophosphate (R09771, EC 3.1.3.83). Catalysed by D-glycero-D-manno-heptose 1,7-bisphosphate phosphatase: LS684_05320, LS684_23115.
- D-Glucose 1-phosphate <=> UDP-glucose. UTP + D-Glucose 1-phosphate <=> Diphosphate + UDP-glucose (R00289, EC 2.7.7.9). Catalysed by UTP--glucose-1-phosphate uridylyltransferase: galU (LS684_19850).
- N-Acetyl-alpha-D-glucosamine 1-phosphate => UDP-N-acetyl-alpha-D-glucosamine. UTP + N-Acetyl-alpha-D-glucosamine 1-phosphate <=> Diphosphate + UDP-N-acetyl-alpha-D-glucosamine (R00416, EC 2.7.7.23). Catalysed by bifunctional UDP-N-acetylglucosamine pyrophosphorylase / glucosamine-1-phosphate N-acetyltransferase: glmU (LS684_00300).

Compounds on the reference map, across all species
UDP-glucose; UDP-N-acetyl-alpha-D-glucosamine; UDP-alpha-D-galactose; D-Fructose 6-phosphate; GDP-mannose; D-Glucose 1-phosphate; CMP-N-acetylneuraminate; UDP-glucuronate; UDP-N-acetyl-D-galactosamine; N-Acetylneuraminate; D-Mannose 6-phosphate; GDP-L-fucose; CDP-glucose; UDP-D-galacturonate; D-Mannose 1-phosphate; N-Acetyl-D-mannosamine; dTDP-4-dehydro-beta-L-rhamnose; dTDP-glucose; UDP-N-acetyl-D-mannosamine; CDP-4-dehydro-6-deoxy-D-glucose; GDP-4-dehydro-6-deoxy-D-mannose; CDP-abequose; UDP-L-iduronate; GDP-6-deoxy-D-talose; GDP-6-deoxy-D-mannose; dTDP-6-deoxy-beta-L-talose; dTDP-L-rhamnose; CDP-3,6-dideoxy-D-glucose; CDP-3,6-dideoxy-D-mannose; UDP-alpha-D-galactofuranose; dTDP-4-amino-4,6-dideoxy-D-glucose; CDP-4-dehydro-3,6-dideoxy-D-glucose; dTDP-4-amino-4,6-dideoxy-D-galactose; N-Acetyl-alpha-D-glucosamine 1-phosphate; UDP-N-acetyl-2-amino-2-deoxy-D-glucuronate; UDP-2-acetamido-4-dehydro-2,6-dideoxyglucose; UDP-2-acetamido-4-amino-2,4,6-trideoxy-alpha-D-glucose; dTDP-4-acetamido-4,6-dideoxy-D-glucose; UDP-N-acetyl-D-mannosaminouronate; dTDP-D-fucose; dTDP-4-oxo-6-deoxy-D-glucose; dTDP-3-oxo-6-deoxy-D-glucose; dTDP-3-amino-3,6-dideoxy-D-glucose; UDP-N-acetyl-D-galactosaminuronic acid; CDP-4-dehydro-3,6-dideoxy-D-glucose epimer; CDP-ascarylose; UDP-2,3-diacetamido-2,3-dideoxy-alpha-D-glucuronate; UDP-2,3-diacetamido-2,3-dideoxy-alpha-D-mannuronate; UDP-2-acetamido-2,6-dideoxy-beta-L-arabino-hexos-4-ulose; dTDP-3-amino-3,6-dideoxy-alpha-D-galactopyranose; dTDP-3-dehydro-6-deoxy-alpha-D-galactopyranose; UDP-4-amino-4,6-dideoxy-N-acetyl-beta-L-altrosamine; UDP-2,4-bis(acetamido)-2,4,6-trideoxy-beta-L-altropyranose; 2,4-Bis(acetamido)-2,4,6-trideoxy-beta-L-altropyranose; Pseudaminic acid; CMP-pseudaminic acid; dTDP-3-acetamido-3,6-dideoxy-alpha-D-galactopyranose; UDP-2-acetamido-3-amino-2,3-dideoxy-alpha-D-glucuronate; UDP-2-acetamido-2-deoxy-alpha-D-ribo-hex-3-uluronate; dTDP-4-acetamido-4,6-dideoxy-alpha-D-galactose; GDP-4-dehydro-3,6-dideoxy-alpha-D-mannose; GDP-beta-L-colitose; GDP-4-amino-4,6-dideoxy-alpha-D-mannose; GDP-4-acetamido-4,6-dideoxy-alpha-D-mannose; dTDP-alpha-D-fucofuranose; UDP-2-acetamido-2,6-dideoxy-beta-L-talose; UDP-2-acetamido-2,6-dideoxy-beta-L-lyxo-4-hexulose; UDP-N-acetyl-beta-L-fucosamine; UDP-2-acetamido-2-deoxy-alpha-D-galacturonamide; UDP-2,3-dideoxy-2-acetamido-3-acetamidino-alpha-D-mannuronic acid; UDP-2-acetamido-4-(D-alanylamino)-2,4,6-trideoxy-alpha-D-glucopyranose; UDP-2-acetamido-4-(D-alanylamino)-2,4,6-trideoxy-alpha-D-mannopyranose; 2-Acetamido-4-(D-alanylamino)-2,4,6-trideoxy-D-mannopyranose; 5-N-Acetyl-7-N-(D-alanyl)-legionaminic acid; CMP-5-N-acetyl-7-N-(D-alanyl)-legionaminic acid; UDP-2,4-diacetamido-2,4,6-trideoxy-beta-L-idose; UDP-2,4-diacetamido-2,4,6-trideoxy-beta-L-gulose; 2,4-Diacetamido-2,4,6-trideoxy-beta-L-gulose; 5,7-Diacetamido-3,5,7,9-tetradeoxy-L-glycero-D-galacto-non-2-ulosonic acid; CMP-5,7-diacetamido-3,5,7,9-tetradeoxy-L-glycero-D-galacto-non-2-ulosonic acid; dTDP-3-acetamido-3,6-dideoxy-alpha-D-glucose; UDP-2-acetamido-2,6-dideoxy-beta-L-mannose; UDP-2-acetamido-2,6-dideoxy-beta-L-glucose; UDP-2-acetamido-2,6-dideoxy-alpha-D-galactose; UDP-2-acetamido-2,6-dideoxy-alpha-D-glucose; UDP-2,6-dideoxy-2-acetamidino-beta-L-galactose; UDP-4-amino-4,6-dideoxy-N-acetyl-beta-L-idosamine; GDP-N-formyl-alpha-D-perosamine; UDP-2-acetamido-4-amino-2,4,6-trideoxy-D-galactose; UDP-2-acetamido-2-deoxy-L-altruronic acid

This pathway is O-Antigen nucleotide sugar biosynthesis - Cytobacillus spongiae.
KEGG pathway cspg00541
Class: Metabolism > Glycan biosynthesis and metabolism

The O-antigen is a repetitive glycan polymer with a repeat unit of two to six sugar residues, and comprises the outermost and immunogenic domain of the lipopolysaccharide (map00540). Most of the sugar residues are derived from nucleotide sugars and the genes for their biosynthesis seem to be well conserved among Gram-negative bacterial species. They include UDP-sugars synthesized from Glc-1P via UDP-Glc or from GlcNAc-1P via UDP-GlcNAc, GDP-sugars synthesized from Fru-6P via GDP-Man, and dTDP-sugars and CDP-sugars synthesized from Glc-1P via dTDP-Glc and CDP-Glc, respectively. CMP-sugars are also synthesized from UDP-GlcNAc. The O-antigen nucleotide sugar biosynthesis genes often form gene clusters with glycosyltransferase genes and other processing genes such as for translocation and polymerization.

Modules complete in this genome
- UDP-ManNAcA biosynthesis, UDP-GlcNAc => UDP-ManNAcA (M01014)

Related pathways
- Amino sugar and nucleotide sugar metabolism
